# Citrate cycle (TCA cycle) - Rouxiella sp. WC2420
KEGG pathway rou00020
Organism: Rouxiella sp. WC2420 (Prokaryotes > Bacteria > Enterobacteria > Rouxiella)
The steps and any description are KEGG's general ones. This genome's genes are matched to them by orthology.
Only part of this genome's gene assignments is listed here.
Class: Metabolism > Carbohydrate metabolism

The citrate cycle (TCA cycle, Krebs cycle) is an important aerobic pathway for the final steps of the oxidation of carbohydrates and fatty acids. The cycle starts with acetyl-CoA, the activated form of acetate, derived from glycolysis and pyruvate oxidation for carbohydrates and from beta oxidation of fatty acids. The two-carbon acetyl group in acetyl-CoA is transferred to the four-carbon compound of oxaloacetate to form the six-carbon compound of citrate. In a series of reactions two carbons in citrate are oxidized to CO2 and the reaction pathway supplies NADH for use in the oxidative phosphorylation and other metabolic processes. The pathway also supplies important precursor metabolites including 2-oxoglutarate. At the end of the cycle the remaining four-carbon part is transformed back to oxaloacetate. According to the genome sequence data, many organisms seem to lack genes for the full cycle, but contain genes for specific segments.

Citrate cycle, second carbon oxidation, 2-oxoglutarate => oxaloacetate (module M00011, complete in this genome)
(1) 2-Oxoglutarate + Enzyme N6-(lipoyl)lysine => [Dihydrolipoyllysine-residue succinyltransferase] S-succinyldihydrolipoyllysine. 2-Oxoglutarate + Thiamin diphosphate <=> 3-Carboxy-1-hydroxypropyl-ThPP + CO2 (R00621, EC 1.2.4.2). Catalysed by 2-oxoglutarate dehydrogenase E1 component: sucA (AB3G37_18620). Then: 3-Carboxy-1-hydroxypropyl-ThPP + Enzyme N6-(lipoyl)lysine <=> [Dihydrolipoyllysine-residue succinyltransferase] S-succinyldihydrolipoyllysine + Thiamin diphosphate (R03316, EC 1.2.4.2). Catalysed by 2-oxoglutarate dehydrogenase E1 component: sucA. Alternatively: 2-Oxoglutarate + Enzyme N6-(lipoyl)lysine <=> [Dihydrolipoyllysine-residue succinyltransferase] S-succinyldihydrolipoyllysine + CO2 (R01700, EC 1.2.4.2). Catalysed by 2-oxoglutarate dehydrogenase E1 component: sucA.
(2) [Dihydrolipoyllysine-residue succinyltransferase] S-succinyldihydrolipoyllysine <=> Succinyl-CoA + Enzyme N6-(dihydrolipoyl)lysine. Succinyl-CoA + Enzyme N6-(dihydrolipoyl)lysine <=> CoA + [Dihydrolipoyllysine-residue succinyltransferase] S-succinyldihydrolipoyllysine (R02570, EC 2.3.1.61). Catalysed by 2-oxoglutarate dehydrogenase E2 component (dihydrolipoamide succinyltransferase): odhB (AB3G37_18615).
(3) Enzyme N6-(dihydrolipoyl)lysine <=> Enzyme N6-(lipoyl)lysine. Enzyme N6-(dihydrolipoyl)lysine + NAD+ <=> Enzyme N6-(lipoyl)lysine + NADH + H+ (R07618, EC 1.8.1.4). Catalysed by dihydrolipoyl dehydrogenase: lpdA (AB3G37_21000).
(4) Succinyl-CoA <=> Succinate. ATP + Succinate + CoA <=> ADP + Orthophosphate + Succinyl-CoA (R00405, EC 6.2.1.5). Catalysed by succinyl-CoA synthetase alpha subunit: sucD (AB3G37_18605); succinyl-CoA synthetase beta subunit: sucC (AB3G37_18610).
(5) Succinate <=> Fumarate. Quinone + Succinate <=> Hydroquinone + Fumarate (R02164, EC 1.3.5.1). Catalysed by succinate dehydrogenase flavoprotein subunit: sdhA (AB3G37_18630); succinate dehydrogenase cytochrome b subunit: sdhC (AB3G37_18640); succinate dehydrogenase membrane anchor subunit: sdhD (AB3G37_18635).
(6) Fumarate <=> (S)-Malate. (S)-Malate <=> Fumarate + H2O (R01082, EC 4.2.1.2). Catalysed by fumarate hydratase, class II: fumC (AB3G37_11445).
(7) (S)-Malate <=> Oxaloacetate. (S)-Malate + NAD+ <=> Oxaloacetate + NADH + H+ (R00342, EC 1.1.1.37). Catalysed by malate dehydrogenase: mdh (AB3G37_02750).

Citrate cycle, first carbon oxidation, oxaloacetate => 2-oxoglutarate (module M00010, complete in this genome)
(1) Oxaloacetate + Acetyl-CoA <=> Citrate. Reaction R00351.
(2) Citrate <=> Isocitrate. Citrate <=> cis-Aconitate + H2O (R01325, EC 4.2.1.3). Catalysed by aconitate hydratase 2 / 2-methylisocitrate dehydratase: acnB (AB3G37_20990). Then: Isocitrate <=> cis-Aconitate + H2O (R01900, EC 4.2.1.3). Catalysed by aconitate hydratase 2 / 2-methylisocitrate dehydratase: acnB. Alternatively: Citrate <=> Isocitrate (R01324, EC 4.2.1.3). Catalysed by aconitate hydratase 2 / 2-methylisocitrate dehydratase: acnB.
(3) Isocitrate => 2-Oxoglutarate. Isocitrate + NADP+ <=> Oxalosuccinate + NADPH + H+ (R01899, EC 1.1.1.42). Catalysed by isocitrate dehydrogenase: icd (AB3G37_16575). Then: Oxalosuccinate <=> 2-Oxoglutarate + CO2 (R00268, EC 1.1.1.42). Catalysed by isocitrate dehydrogenase: icd. Alternatively: Isocitrate + NADP+ <=> 2-Oxoglutarate + CO2 + NADPH + H+ (R00267, EC 1.1.1.42). Catalysed by isocitrate dehydrogenase: icd.

Pyruvate oxidation, pyruvate => acetyl-CoA (module M00307, complete in this genome)
(1) Pyruvate + Thiamin diphosphate => 2-(alpha-Hydroxyethyl)thiamine diphosphate. Pyruvate + Thiamin diphosphate <=> 2-(alpha-Hydroxyethyl)thiamine diphosphate + CO2 (R00014, EC 1.2.4.1). Catalysed by pyruvate dehydrogenase E1 component: aceE (AB3G37_21010).
(2) 2-(alpha-Hydroxyethyl)thiamine diphosphate + Enzyme N6-(lipoyl)lysine <=> [Dihydrolipoyllysine-residue acetyltransferase] S-acetyldihydrolipoyllysine + Thiamin diphosphate (R03270, EC 1.2.4.1). Catalysed by pyruvate dehydrogenase E1 component: aceE.
(3) [Dihydrolipoyllysine-residue acetyltransferase] S-acetyldihydrolipoyllysine <=> Acetyl-CoA + Enzyme N6-(dihydrolipoyl)lysine. Acetyl-CoA + Enzyme N6-(dihydrolipoyl)lysine <=> CoA + [Dihydrolipoyllysine-residue acetyltransferase] S-acetyldihydrolipoyllysine (R02569, EC 2.3.1.12). Catalysed by pyruvate dehydrogenase E2 component (dihydrolipoyllysine-residue acetyltransferase): aceF (AB3G37_21005).
Alternative to steps 1-3: Pyruvate => Acetyl-CoA. Pyruvate + CoA + NAD+ <=> Acetyl-CoA + CO2 + NADH + H+ (R00209, EC 1.2.1.104). Catalysed by pyruvate dehydrogenase E1 component: aceE; dihydrolipoyl dehydrogenase: lpdA; pyruvate dehydrogenase E2 component (dihydrolipoyllysine-residue acetyltransferase): aceF.
(4) Enzyme N6-(dihydrolipoyl)lysine <=> Enzyme N6-(lipoyl)lysine. Reaction R07618 (lpdA), as in step 3 of module M00011.

Further reactions
Oxaloacetate => Phosphoenolpyruvate. ATP + Oxaloacetate <=> ADP + Phosphoenolpyruvate + CO2 (R00341, EC 4.1.1.49). Catalysed by phosphoenolpyruvate carboxykinase (ATP): pckA (AB3G37_01440).

Modules complete in this genome
Citrate cycle, first carbon oxidation, oxaloacetate => 2-oxoglutarate (M00010)
Citrate cycle, second carbon oxidation, 2-oxoglutarate => oxaloacetate (M00011)
Gluconeogenesis, oxaloacetate => fructose-6P (M00003)
Pyruvate oxidation, pyruvate => acetyl-CoA (M00307)
